Glutathione biosynthesis in Acinetobacter nectaris CIP 110549

Class: Sulfur metabolism. Proteins placed by automatic annotation (unreviewed entries).

Sub-pathway: glutathione from L-cysteine and L-glutamate
Step 1 of 2: glutamate--cysteine ligase (EC 6.3.2.2). Genes: gshA (P256_01614, V2TRW2)
  L-cysteine + L-glutamate + ATP = gamma-L-glutamyl-L-cysteine + ADP + phosphate + H(+) [RHEA:13285]
Step 2 of 2: glutathione synthase (EC 6.3.2.3). Genes: gshB (P256_01593, V2UTY6)
  gamma-L-glutamyl-L-cysteine + glycine + ATP = glutathione + ADP + phosphate + H(+) [RHEA:13557]
